MapMan bin: Cell wall organisation > pectin > rhamnogalacturonan I > modification and degradation
Species: Elaeis guineensis
Database: MapMan bin assignment (PLAZA 5.0)
Identifier: 21.3.2.2
Parent bin: Cell wall organisation > pectin > rhamnogalacturonan I
Child terms with annotated genes: Cell wall organisation > pectin > rhamnogalacturonan I > modification and degradation > rhamnogalacturonan-I galactose oxidase (RUBY) (1); Cell wall organisation > pectin > rhamnogalacturonan I > modification and degradation > beta-galactosidase (BGAL) (11); Cell wall organisation > pectin > rhamnogalacturonan I > modification and degradation > alpha-L-arabinofuranosidase activities (11); Cell wall organisation > pectin > rhamnogalacturonan I > modification and degradation > glycosyltransferase (MUCI70) (3)

Cell wall organisation > pectin > rhamnogalacturonan I > modification and degradation > rhamnogalacturonan-I galactose oxidase (RUBY) (1):
- p5.00_sc00001_p0618

Cell wall organisation > pectin > rhamnogalacturonan I > modification and degradation > beta-galactosidase (BGAL) (11):
p5.00_sc00001_p0052, p5.00_sc00013_p0184, p5.00_sc00014_p0076, p5.00_sc00018_p0189, p5.00_sc00028_p0053, p5.00_sc00056_p0033, p5.00_sc00074_p0064, p5.00_sc00142_p0021, p5.00_sc00752_p0005, p5.00_sc05857_p0001, p5.00_sc07106_p0002

Cell wall organisation > pectin > rhamnogalacturonan I > modification and degradation > alpha-L-arabinofuranosidase activities (11):
p5.00_sc00025_p0080, p5.00_sc00025_p0193, p5.00_sc00025_p0194, p5.00_sc00025_p0195, p5.00_sc00035_p0019, p5.00_sc00094_p0062, p5.00_sc00094_p0063, p5.00_sc00187_p0016, p5.00_sc00210_p0022, p5.00_sc00454_p0009, p5.00_sc00454_p0010

Cell wall organisation > pectin > rhamnogalacturonan I > modification and degradation > glycosyltransferase (MUCI70) (3):
- p5.00_sc00001_p0164
- p5.00_sc00059_p0070
- p5.00_sc00310_p0009
